Methylglyoxal Metabolism in Kitasatospora azatica KCTC 9699
Subsystem of EMBL GEMs Kitasatospora azatica KCTC 9699, a genome-scale metabolic model of Kitasatospora azatica KCTC 9699. It holds 4 reactions and 7 genes.
The model file names no subsystems; reactions are grouped by the subsystem or pathway that their identifiers have in BiGG, VMH, KEGG or MetaCyc, so a group may be only a fragment of its pathway.

1. Methylglyoxal synthase (MGSA), EC 4.2.3.3
   Dihydroxyacetone phosphate -> Methylglyoxal + Phosphate  (cytosol)
   Genes: WP_035841421.1 (can also be spontaneous)

2. Aldose reductase (methylglyoxal) (ALR2), EC 1.1.1.-
   H+ + Methylglyoxal + NADPH -> Acetol + NADP+  (cytosol)
   Genes: WP_035841129.1 or WP_035851544.1

3. Lactoylglutathione lyase (LGTHL), EC 4.4.1.5
   Reduced glutathione + Methylglyoxal -> (R)-S-Lactoylglutathione  (cytosol)
   Genes: WP_035847154.1

4. Hydroxyacylglutathione hydrolase (GLYOX), EC 3.1.2.6
   H2O + (R)-S-Lactoylglutathione -> Reduced glutathione + H+ + D-Lactate  (cytosol)
   Genes: WP_035840859.1 or WP_035842005.1 or WP_035847585.1

Genes: WP_035841129.1, WP_035851544.1, WP_035840859.1, WP_035842005.1, WP_035847585.1, WP_035847154.1, WP_035841421.1